Glycolysis in Sphingobium quisquiliarum P25

Class: Carbohydrate degradation. Proteins placed by automatic annotation (unreviewed entries).

Sub-pathway: D-glyceraldehyde 3-phosphate and glycerone phosphate from D-glucose
Step 2 of 4: glucose-6-phosphate isomerase (EC 5.3.1.9). Genes: pgi (L288_01195, T0HDS1)
  alpha-D-glucose 6-phosphate = beta-D-fructose 6-phosphate [RHEA:11816]

Sub-pathway: D-glyceraldehyde 3-phosphate from glycerone phosphate
Step 1 of 1: triose-phosphate isomerase (EC 5.3.1.1). Genes: tpiA (L288_02620, T0ISA6)
  D-glyceraldehyde 3-phosphate = dihydroxyacetone phosphate [RHEA:18585]

Sub-pathway: pyruvate from D-glyceraldehyde 3-phosphate
Step 2 of 5: phosphoglycerate kinase (EC 2.7.2.3). Genes: pgk (L288_00355, T0HPP5)
  (2R)-3-phosphoglycerate + ATP = (2R)-3-phospho-glyceroyl phosphate + ADP [RHEA:14801]
Step 3 of 5: phosphoglycerate mutase (2,3-diphosphoglycerate-dependent) (EC 5.4.2.11); phosphoglycerate mutase (2,3-diphosphoglycerate-independent) (EC 5.4.2.12). Genes: gpmA (L288_08010, T0H5N3)
  (2R)-2-phosphoglycerate = (2R)-3-phosphoglycerate [RHEA:15901]
Step 4 of 5: phosphopyruvate hydratase (EC 4.2.1.11). Genes: eno (L288_02260, T0HBU7), eno (L288_16735, T0HSS4)
  (2R)-2-phosphoglycerate = phosphoenolpyruvate + H2O [RHEA:10164]
Step 5 of 5: pyruvate kinase (EC 2.7.1.40). Genes: L288_19595 (T0HJI1)
  pyruvate + ATP = phosphoenolpyruvate + ADP + H(+) [RHEA:18157]

Not placed at a step:
Other members. Genes: L288_00350 (T0HF73)
